A KEGG organism pathway
Organism: Baudoinia panamericana (Eukaryotes > Fungi > Ascomycetes > Dothideomycetes)
Projected from a reference pathway through KEGG orthologs, so not all of it need apply to this organism.
Only part of this genome's gene assignments is listed here.

Genes:
* BAUCODRAFT_73198: hypothetical protein [K00921; EC 2.7.1.150]
* BAUCODRAFT_36558: hypothetical protein [K01052; EC 3.1.1.13]
* BAUCODRAFT_47526: hypothetical protein [K01074; EC 3.1.2.22]
* BAUCODRAFT_157561: glycoside hydrolase family 2 protein [K01192; EC 3.2.1.25]
* BAUCODRAFT_274505: glycoside hydrolase family 2 protein [K01192; EC 3.2.1.25]
* BAUCODRAFT_28284: glycoside hydrolase family 30 protein [K01201; EC 3.2.1.45]
* BAUCODRAFT_578108: glycoside hydrolase family 89 protein [K01205; EC 3.2.1.50]
* BAUCODRAFT_104269: hypothetical protein [K01279; EC 3.4.14.9]
* BAUCODRAFT_111098: hypothetical protein [K01279; EC 3.4.14.9]
* BAUCODRAFT_113640: hypothetical protein [K01279; EC 3.4.14.9]
* BAUCODRAFT_119783: hypothetical protein [K01279; EC 3.4.14.9]
* BAUCODRAFT_152438: hypothetical protein [K01279; EC 3.4.14.9]
* BAUCODRAFT_22902: hypothetical protein [K01279; EC 3.4.14.9]
* BAUCODRAFT_306249: hypothetical protein [K01279; EC 3.4.14.9]
* BAUCODRAFT_313725: hypothetical protein [K01565; EC 3.10.1.1]
* BAUCODRAFT_37038: hypothetical protein [K02153]
* BAUCODRAFT_31130: hypothetical protein [K02155]
* BAUCODRAFT_36686: hypothetical protein [K02155]
* BAUCODRAFT_39406: hypothetical protein [K04646]
* BAUCODRAFT_76649: hypothetical protein [K07203; EC 2.7.11.1]
* BAUCODRAFT_66956: hypothetical protein [K07204]
* BAUCODRAFT_23209: hypothetical protein [K07897; EC 3.6.5.2]
* BAUCODRAFT_509392: hypothetical protein [K07955]
* BAUCODRAFT_33210: hypothetical protein [K08266]
* BAUCODRAFT_152008: hypothetical protein [K08515]
* BAUCODRAFT_40554: hypothetical protein [K11137]
* BAUCODRAFT_76752: hypothetical protein [K11824]
* BAUCODRAFT_37199: hypothetical protein [K11825]
* BAUCODRAFT_451702: hypothetical protein [K11826]
* BAUCODRAFT_71477: hypothetical protein [K11827]
* BAUCODRAFT_24254: hypothetical protein [K12350; EC 3.1.4.12]
* BAUCODRAFT_24779: glycoside hydrolase family 20 protein [K12373; EC 3.2.1.52]
* BAUCODRAFT_144223: hypothetical protein [K12391]
* BAUCODRAFT_70805: hypothetical protein [K12392]
* BAUCODRAFT_75401: hypothetical protein [K12393]
* BAUCODRAFT_65187: hypothetical protein [K12394]
* BAUCODRAFT_319042: hypothetical protein [K12396]
* BAUCODRAFT_126597: hypothetical protein [K12397]
* BAUCODRAFT_134290: hypothetical protein [K12398]
* BAUCODRAFT_35002: hypothetical protein [K12399]
* BAUCODRAFT_63239: hypothetical protein [K12404]
* BAUCODRAFT_38207: hypothetical protein [K13289; EC 3.4.16.5]
* BAUCODRAFT_117635: hypothetical protein [K14209]
* BAUCODRAFT_23141: hypothetical protein [K14209]
* BAUCODRAFT_194329: hypothetical protein [K18466]
* BAUCODRAFT_68156: hypothetical protein [K18467]
* BAUCODRAFT_77309: hypothetical protein [K18468]
* BAUCODRAFT_32061: hypothetical protein [K19525]
* BAUCODRAFT_151968: hypothetical protein [K20179]
* BAUCODRAFT_66530: hypothetical protein [K20180]
* BAUCODRAFT_446682: hypothetical protein [K20181]
* BAUCODRAFT_34968: hypothetical protein [K20182]
* BAUCODRAFT_72958: hypothetical protein [K20183]
* BAUCODRAFT_21937: hypothetical protein [K20184]
* BAUCODRAFT_376210: hypothetical protein [K20403]
* BAUCODRAFT_569431: hypothetical protein [K20463]
* BAUCODRAFT_61973: hypothetical protein [K24155]

The pathway described above: Lysosome - Baudoinia panamericana
KEGG pathway bcom04142
Class: Cellular Processes > Transport and catabolism

Lysosomes are membrane-delimited organelles in animal cells serving as the cell's main digestive compartment to which all sorts of macromolecules are delivered for degradation. They contain more than 40 hydrolases in an acidic environment (pH of about 5). After synthesis in the ER, lysosomal enzymes are decorated with mannose-6-phosphate residues, which are recognized by mannose-6-phosphate receptors in the trans-Golgi network. They are packaged into clathrin-coated vesicles and are transported to late endosomes. Substances for digestion are acquired by the lysosomes via a series of processes including endocytosis, phagocytosis, and autophagy.
